A KEGG organism pathway
Organism: Clostridioides difficile 630 (Prokaryotes > Bacteria > Clostridia > Clostridioides)
Projected from a reference pathway through KEGG orthologs, so not all of it need apply to this organism.

[Reactions]
Chloroacetaldehyde => Chloroacetic acid. Chloroacetaldehyde + NAD+ + H2O <=> Chloroacetic acid + NADH + H+ (R05286, EC 1.2.1.3). Catalysed by aldehyde dehydrogenase (NAD+): aldH (CD630_22060).
Chloroacetic acid => Glycolate. Chloroacetic acid + H2O <=> Glycolate + Hydrochloric acid (R05287, EC 3.8.1.2). Catalysed by 2-haloacid dehalogenase: CD630_17350.
trans-3-Chloro-2-propene-1-ol => trans-3-Chloroallyl aldehyde. trans-3-Chloro-2-propene-1-ol + NAD+ <=> trans-3-Chloroallyl aldehyde + NADH + H+ (R05233, EC 1.1.1.1). Catalysed by acetaldehyde dehydrogenase / alcohol dehydrogenase: adhE1 (CD630_29660), adhE (CD630_03340).
trans-3-Chloroallyl aldehyde => trans-3-Chloroacrylic acid. trans-3-Chloroallyl aldehyde + H2O <=> trans-3-Chloroacrylic acid + 2 H+ (R05237, EC 1.2.1.3). Catalysed by aldehyde dehydrogenase (NAD+): aldH.
cis-3-Chloro-2-propene-1-ol => cis-3-Chloroallyl aldehyde. cis-3-Chloro-2-propene-1-ol + NAD+ <=> cis-3-Chloroallyl aldehyde + NADH + H+ (R05234, EC 1.1.1.1). Catalysed by acetaldehyde dehydrogenase / alcohol dehydrogenase: adhE1, adhE.
cis-3-Chloroallyl aldehyde => cis-3-Chloroacrylic acid. cis-3-Chloroallyl aldehyde + H2O <=> cis-3-Chloroacrylic acid + 2 H+ (R05238, EC 1.2.1.3). Catalysed by aldehyde dehydrogenase (NAD+): aldH.

Name of this pathway: Chloroalkane and chloroalkene degradation - Clostridioides difficile 630
KEGG pathway cdf00625
Class: Metabolism > Xenobiotics biodegradation and metabolism
